One subsystem of EMBL GEMs Peptoanaerobacter stomatis CM2, a genome-scale metabolic model of Peptoanaerobacter stomatis CM2: 4 reactions and 5 genes.
The model file names no subsystems; reactions are grouped by the subsystem or pathway that their identifiers have in BiGG, VMH, KEGG or MetaCyc, so a group may be only a fragment of its pathway.

- L-Alanine <-> D-Alanine in the cytosol. Alanine racemase (EC 5.1.1.1), encoded by WP_009527281.1.
- 2-Oxoglutarate + L-Alanine <-> L-Glutamate + Pyruvate in the cytosol. L-alanine transaminase (EC 2.6.1.2), encoded by WP_009527118.1.
- 2-Oxoglutarate + L-Aspartate <-> L-Glutamate + Oxaloacetate in the cytosol. Aspartate transaminase (EC 2.6.1.1), encoded by WP_009526570.1 or WP_009527118.1 or WP_009527320.1.
- L-Aspartate + ATP + Ammonium -> AMP + L-Asparagine + H+ + Diphosphate in the cytosol. Asparagine synthetase (EC 6.3.1.1), encoded by WP_009528085.1.

Subsystem: Alanine and Aspartate Metabolism